# Fructose and mannose metabolism - Falsihalocynthiibacter arcticus
KEGG pathway hat00051
Organism: Falsihalocynthiibacter arcticus (Prokaryotes > Bacteria > Alphaproteobacteria > Falsihalocynthiibacter)
Genes are placed on KEGG's reference pathway by orthology. The organism may not use every step.
Only part of this genome's gene assignments is listed here.
Class: Metabolism > Carbohydrate metabolism

Reactions
* D-Fructose 1,6-bisphosphate => D-Fructose 6-phosphate. D-Fructose 1,6-bisphosphate + H2O <=> D-Fructose 6-phosphate + Orthophosphate (R00762, EC 3.1.3.11). Catalysed by fructose-1,6-bisphosphatase II / sedoheptulose-1,7-bisphosphatase: glpX (RC74_10500).
* D-Fructose 1,6-bisphosphate <=> D-Glyceraldehyde 3-phosphate. D-Fructose 1,6-bisphosphate <=> Glycerone phosphate + D-Glyceraldehyde 3-phosphate (R01068, EC 4.1.2.13). Catalysed by fructose-bisphosphate aldolase, class I: RC74_15020.
* D-Fructose 1-phosphate <=> Glycerone phosphate + D-Glyceraldehyde (R02568, EC 4.1.2.13). Catalysed by fructose-bisphosphate aldolase, class I: RC74_15020.
* D-Mannose => D-Mannose 6-phosphate. Protein N(pi)-phospho-L-histidine + D-Mannose <=> Protein histidine + D-Mannose 6-phosphate (R02630, EC 2.7.1.191). Catalysed by mannose PTS system EIIA component: RC74_04440.
* 2-(alpha-D-Mannosyl)-3-phosphoglycerate => 2-O-(alpha-D-Mannosyl)-D-glycerate. 2-(alpha-D-Mannosyl)-3-phosphoglycerate + H2O <=> 2-O-(alpha-D-Mannosyl)-D-glycerate + Orthophosphate (R05790, EC 3.1.3.70). Catalysed by mannosyl-3-phosphoglycerate phosphatase: RC74_18460.
* L-Rhamnose <=> L-Rhamnulose (R02437, EC 5.3.1.14). Catalysed by L-rhamnose isomerase / sugar isomerase: RC74_01750.
* D-Sorbitol <=> D-Fructose. D-Sorbitol + NAD+ <=> D-Fructose + NADH + H+ (R00875, EC 1.1.1.-). Catalysed by galactitol 2-dehydrogenase / sorbitol dehydrogenase: RC74_19275.
* L-Fucono-1,5-lactone => L-Fuconate. L-Fucono-1,5-lactone + H2O <=> L-Fuconate (R10689, EC 3.1.1.120). Catalysed by L-fucono-1,5-lactonase: RC74_11725.
